Fatty acid biosynthesis in Mycolicibacterium pulveris

Class: Lipid metabolism. Proteins placed by automatic annotation (unreviewed entries).

Other members. Genes: MPUL_14190 (A0A7I7UHG8), acpP (MPUL_43000, A0A7I7UNW2)
